Pathway: Valine, leucine and isoleucine degradation - Candidatus Bodocaedibacter vickermanii
KEGG pathway pbal00280
Organism: Candidatus Bodocaedibacter vickermanii (Prokaryotes > Bacteria > Alphaproteobacteria > Bodocaedibacter)
The steps and any description are KEGG's general ones. This genome's genes are matched to them by orthology.
Only part of this genome's gene assignments is listed here.
Class: Metabolism > Amino acid metabolism

Reactions
* Enzyme N6-(dihydrolipoyl)lysine => Enzyme N6-(lipoyl)lysine. Enzyme N6-(dihydrolipoyl)lysine + NAD+ <=> Enzyme N6-(lipoyl)lysine + NADH + H+ (R07618, EC 1.8.1.4). Catalysed by dihydrolipoyl dehydrogenase: lpd3 (CPBP_00904), CPBP_01068.
* 2-Methylbut-2-enoyl-CoA => (2S,3S)-3-Hydroxy-2-methylbutanoyl-CoA. (2S,3S)-3-Hydroxy-2-methylbutanoyl-CoA <=> 2-Methylbut-2-enoyl-CoA + H2O (R04204, EC 4.2.1.17). Catalysed by enoyl-CoA hydratase: echA8 (CPBP_00410).
* Acetyl-CoA <=> Acetoacetyl-CoA. 2 Acetyl-CoA <=> CoA + Acetoacetyl-CoA (R00238, EC 2.3.1.9). Catalysed by acetyl-CoA C-acetyltransferase: thlA (CPBP_00279).
* 2-Methylprop-2-enoyl-CoA => (S)-3-Hydroxyisobutyryl-CoA. 2-Methylprop-2-enoyl-CoA + H2O <=> (S)-3-Hydroxyisobutyryl-CoA (R04224, EC 4.2.1.17). Catalysed by enoyl-CoA hydratase: echA8.
* 3-Methylcrotonyl-CoA <=> 3-Hydroxyisovaleryl-CoA. 3-Hydroxyisovaleryl-CoA <=> 3-Methylcrotonyl-CoA + H2O (R04137, EC 4.2.1.17). Catalysed by enoyl-CoA hydratase: echA8.
* Acetoacetate => Acetoacetyl-CoA. ATP + Acetoacetate + CoA <=> AMP + Diphosphate + Acetoacetyl-CoA (R01357, EC 6.2.1.16). Catalysed by acetoacetyl-CoA synthetase: acsA (CPBP_00794).
